XMP biosynthesis via salvage pathway in Pontibacillus chungwhensis BH030062

Class: Purine metabolism. Proteins placed by automatic annotation (unreviewed entries).

Sub-pathway: XMP from xanthine
Step 1 of 1: xanthine phosphoribosyltransferase (EC 2.4.2.22). Genes: xpt (N780_18945, A0A0A2UUV5)
  XMP + diphosphate = xanthine + 5-phospho-alpha-D-ribose 1-diphosphate [RHEA:10800]
